Pathway: Fatty acid elongation - Macaca fascicularis (crab-eating macaque)
KEGG pathway mcf00062
Organism: Macaca fascicularis (crab-eating macaque) (Eukaryotes > Animals > Mammals > Primates)
Genes are placed on KEGG's reference pathway by orthology. The organism may not use every step.
Class: Metabolism > Lipid metabolism

Fatty acid elongation in mitochondria (module M00085, complete in this genome):
1) Acyl-CoA + Acetyl-CoA => 3-Oxoacyl-CoA. Acyl-CoA + Acetyl-CoA <=> CoA + 3-Oxoacyl-CoA (R00391, EC 2.3.1.16). Catalysed by acetyl-CoA acyltransferase 2: ACAA2 (101865671); acetyl-CoA acyltransferase: HADHB (102143422).
2) 3-Oxoacyl-CoA <=> (3S)-3-Hydroxyacyl-CoA. (3S)-3-Hydroxyacyl-CoA + NAD+ <=> 3-Oxoacyl-CoA + NADH + H+ (R01778, EC 1.1.1.211, 1.1.1.35). Catalysed by 3-hydroxyacyl-CoA dehydrogenase: HADH (101865482); enoyl-CoA hydratase / long-chain 3-hydroxyacyl-CoA dehydrogenase: HADHA (102142372).
3) (3S)-3-Hydroxyacyl-CoA <=> trans-2,3-Dehydroacyl-CoA. (3S)-3-Hydroxyacyl-CoA <=> trans-2,3-Dehydroacyl-CoA + H2O (R02685, EC 4.2.1.17). Catalysed by enoyl-CoA hydratase: ECHS1 (101925228); enoyl-CoA hydratase / long-chain 3-hydroxyacyl-CoA dehydrogenase: HADHA.
4) trans-2,3-Dehydroacyl-CoA => Acyl-CoA. Acyl-CoA + NADP+ <=> trans-2,3-Dehydroacyl-CoA + NADPH + H+ (R07162, EC 1.3.1.38). Catalysed by mitochondrial enoyl-[acyl-carrier protein] reductase / trans-2-enoyl-CoA reductase: MECR (102121965).
5) From the substrate of step 1: Butanoyl-CoA + Acetyl-CoA => 3-Oxohexanoyl-CoA. Acetyl-CoA + Butanoyl-CoA <=> CoA + 3-Oxohexanoyl-CoA (R01177, EC 2.3.1.16). Catalysed by acetyl-CoA acyltransferase 2: ACAA2; acetyl-CoA acyltransferase: HADHB.
6) 3-Oxohexanoyl-CoA <=> (S)-Hydroxyhexanoyl-CoA. (S)-Hydroxyhexanoyl-CoA + NAD+ <=> 3-Oxohexanoyl-CoA + NADH + H+ (R04748, EC 1.1.1.211, 1.1.1.35). Catalysed by 3-hydroxyacyl-CoA dehydrogenase: HADH; enoyl-CoA hydratase / long-chain 3-hydroxyacyl-CoA dehydrogenase: HADHA.
7) (S)-Hydroxyhexanoyl-CoA <=> trans-Hex-2-enoyl-CoA. (S)-Hydroxyhexanoyl-CoA <=> trans-Hex-2-enoyl-CoA + H2O (R04749, EC 4.2.1.17). Catalysed by enoyl-CoA hydratase: ECHS1; enoyl-CoA hydratase / long-chain 3-hydroxyacyl-CoA dehydrogenase: HADHA.
8) trans-Hex-2-enoyl-CoA => Hexanoyl-CoA. trans-Hex-2-enoyl-CoA + NADPH + H+ <=> Hexanoyl-CoA + NADP+ (R06985, EC 1.3.1.38). Catalysed by mitochondrial enoyl-[acyl-carrier protein] reductase / trans-2-enoyl-CoA reductase: MECR.
9) Hexanoyl-CoA + Acetyl-CoA => 3-Oxooctanoyl-CoA. Hexanoyl-CoA + Acetyl-CoA <=> CoA + 3-Oxooctanoyl-CoA (R04747, EC 2.3.1.16). Catalysed by acetyl-CoA acyltransferase 2: ACAA2; acetyl-CoA acyltransferase: HADHB.
10) 3-Oxooctanoyl-CoA <=> (S)-3-Hydroxyoctanoyl-CoA. (S)-3-Hydroxyoctanoyl-CoA + NAD+ <=> 3-Oxooctanoyl-CoA + NADH + H+ (R04745, EC 1.1.1.211, 1.1.1.35). Catalysed by 3-hydroxyacyl-CoA dehydrogenase: HADH; enoyl-CoA hydratase / long-chain 3-hydroxyacyl-CoA dehydrogenase: HADHA.
11) (S)-3-Hydroxyoctanoyl-CoA <=> trans-Oct-2-enoyl-CoA. (S)-3-Hydroxyoctanoyl-CoA <=> trans-Oct-2-enoyl-CoA + H2O (R04746, EC 4.2.1.17). Catalysed by enoyl-CoA hydratase: ECHS1; enoyl-CoA hydratase / long-chain 3-hydroxyacyl-CoA dehydrogenase: HADHA.
12) trans-Oct-2-enoyl-CoA => Octanoyl-CoA. Octanoyl-CoA + NADP+ <=> trans-Oct-2-enoyl-CoA + NADPH + H+ (R03776, EC 1.3.1.38). Catalysed by mitochondrial enoyl-[acyl-carrier protein] reductase / trans-2-enoyl-CoA reductase: MECR.
13) Octanoyl-CoA + Acetyl-CoA => 3-Oxodecanoyl-CoA. Octanoyl-CoA + Acetyl-CoA <=> CoA + 3-Oxodecanoyl-CoA (R03778, EC 2.3.1.16). Catalysed by acetyl-CoA acyltransferase 2: ACAA2; acetyl-CoA acyltransferase: HADHB.
14) 3-Oxodecanoyl-CoA <=> (S)-Hydroxydecanoyl-CoA. (S)-Hydroxydecanoyl-CoA + NAD+ <=> 3-Oxodecanoyl-CoA + NADH + H+ (R04743, EC 1.1.1.211, 1.1.1.35). Catalysed by 3-hydroxyacyl-CoA dehydrogenase: HADH; enoyl-CoA hydratase / long-chain 3-hydroxyacyl-CoA dehydrogenase: HADHA.
15) (S)-Hydroxydecanoyl-CoA <=> trans-Dec-2-enoyl-CoA. (S)-Hydroxydecanoyl-CoA <=> trans-Dec-2-enoyl-CoA + H2O (R04744, EC 4.2.1.17). Catalysed by enoyl-CoA hydratase: ECHS1; enoyl-CoA hydratase / long-chain 3-hydroxyacyl-CoA dehydrogenase: HADHA.
16) trans-Dec-2-enoyl-CoA => Decanoyl-CoA. Decanoyl-CoA + NADP+ <=> trans-Dec-2-enoyl-CoA + NADPH + H+ (R04753, EC 1.3.1.38). Catalysed by mitochondrial enoyl-[acyl-carrier protein] reductase / trans-2-enoyl-CoA reductase: MECR.
17) Decanoyl-CoA + Acetyl-CoA => 3-Oxododecanoyl-CoA. Decanoyl-CoA + Acetyl-CoA <=> CoA + 3-Oxododecanoyl-CoA (R04742, EC 2.3.1.16). Catalysed by acetyl-CoA acyltransferase 2: ACAA2; acetyl-CoA acyltransferase: HADHB.
18) 3-Oxododecanoyl-CoA <=> (S)-3-Hydroxydodecanoyl-CoA. (S)-3-Hydroxydodecanoyl-CoA + NAD+ <=> 3-Oxododecanoyl-CoA + NADH + H+ (R04741, EC 1.1.1.211, 1.1.1.35). Catalysed by 3-hydroxyacyl-CoA dehydrogenase: HADH; enoyl-CoA hydratase / long-chain 3-hydroxyacyl-CoA dehydrogenase: HADHA.
19) (S)-3-Hydroxydodecanoyl-CoA <=> 2-trans-Dodecenoyl-CoA. (S)-3-Hydroxydodecanoyl-CoA <=> 2-trans-Dodecenoyl-CoA + H2O (R04170, EC 4.2.1.17). Catalysed by enoyl-CoA hydratase: ECHS1; enoyl-CoA hydratase / long-chain 3-hydroxyacyl-CoA dehydrogenase: HADHA.
20) 2-trans-Dodecenoyl-CoA => Lauroyl-CoA. Lauroyl-CoA + NADP+ <=> 2-trans-Dodecenoyl-CoA + NADPH + H+ (R03856, EC 1.3.1.38). Catalysed by mitochondrial enoyl-[acyl-carrier protein] reductase / trans-2-enoyl-CoA reductase: MECR.
21) Lauroyl-CoA + Acetyl-CoA => 3-Oxotetradecanoyl-CoA. Lauroyl-CoA + Acetyl-CoA <=> CoA + 3-Oxotetradecanoyl-CoA (R03858, EC 2.3.1.16). Catalysed by acetyl-CoA acyltransferase 2: ACAA2; acetyl-CoA acyltransferase: HADHB.
22) 3-Oxotetradecanoyl-CoA <=> (S)-3-Hydroxytetradecanoyl-CoA. (S)-3-Hydroxytetradecanoyl-CoA + NAD+ <=> 3-Oxotetradecanoyl-CoA + NADH (R04739, EC 1.1.1.211, 1.1.1.35). Catalysed by 3-hydroxyacyl-CoA dehydrogenase: HADH; enoyl-CoA hydratase / long-chain 3-hydroxyacyl-CoA dehydrogenase: HADHA.
23) (S)-3-Hydroxytetradecanoyl-CoA <=> trans-Tetradec-2-enoyl-CoA. (S)-3-Hydroxytetradecanoyl-CoA <=> trans-Tetradec-2-enoyl-CoA + H2O (R04740, EC 4.2.1.17). Catalysed by enoyl-CoA hydratase: ECHS1; enoyl-CoA hydratase / long-chain 3-hydroxyacyl-CoA dehydrogenase: HADHA.
24) trans-Tetradec-2-enoyl-CoA => Tetradecanoyl-CoA. Tetradecanoyl-CoA + NADP+ <=> trans-Tetradec-2-enoyl-CoA + NADPH + H+ (R03989, EC 1.3.1.38). Catalysed by mitochondrial enoyl-[acyl-carrier protein] reductase / trans-2-enoyl-CoA reductase: MECR.
25) Tetradecanoyl-CoA + Acetyl-CoA => 3-Oxopalmitoyl-CoA. Tetradecanoyl-CoA + Acetyl-CoA <=> CoA + 3-Oxopalmitoyl-CoA (R03991, EC 2.3.1.16). Catalysed by acetyl-CoA acyltransferase 2: ACAA2; acetyl-CoA acyltransferase: HADHB.
26) 3-Oxopalmitoyl-CoA <=> (S)-3-Hydroxyhexadecanoyl-CoA. (S)-3-Hydroxyhexadecanoyl-CoA + NAD+ <=> 3-Oxopalmitoyl-CoA + NADH + H+ (R04737, EC 1.1.1.211, 1.1.1.35). Catalysed by 3-hydroxyacyl-CoA dehydrogenase: HADH; enoyl-CoA hydratase / long-chain 3-hydroxyacyl-CoA dehydrogenase: HADHA.
27) (S)-3-Hydroxyhexadecanoyl-CoA <=> trans-Hexadec-2-enoyl-CoA. (S)-3-Hydroxyhexadecanoyl-CoA <=> trans-Hexadec-2-enoyl-CoA + H2O (R04738, EC 4.2.1.17). Catalysed by enoyl-CoA hydratase: ECHS1; enoyl-CoA hydratase / long-chain 3-hydroxyacyl-CoA dehydrogenase: HADHA.
28) trans-Hexadec-2-enoyl-CoA => Palmitoyl-CoA. Palmitoyl-CoA + NADP+ <=> trans-Hexadec-2-enoyl-CoA + NADPH + H+ (R01278, EC 1.3.1.38). Catalysed by mitochondrial enoyl-[acyl-carrier protein] reductase / trans-2-enoyl-CoA reductase: MECR.

Further reactions:
  Palmitoyl-CoA => Hexadecanoic acid. Palmitoyl-CoA + H2O <=> CoA + Hexadecanoic acid (R01274, EC 3.1.2.2, 3.1.2.22). Catalysed by acyl-coenzyme A thioesterase 1/2/4: ACOT2 (101925489), ACOT4 (102144834), 135964369, 135972008; palmitoyl-protein thioesterase: PPT2 (102124313), PPT1 (102126191); acyl-coenzyme A thioesterase 7: ACOT7 (101866731), 102120236.
  Malonyl-CoA + Very-long-chain acyl-CoA => Very-long-chain 3-oxoacyl-CoA. Very-long-chain acyl-CoA + Malonyl-CoA <=> Very-long-chain 3-oxoacyl-CoA + CO2 + CoA (R10825, EC 2.3.1.199). Catalysed by elongation of very long chain fatty acids protein 6: ELOVL6 (101926474); elongation of very long chain fatty acids protein 2: ELOVL2 (102124038); elongation of very long chain fatty acids protein 5: ELOVL5 (102140887); elongation of very long chain fatty acids protein 1: ELOVL1 (101866566); elongation of very long chain fatty acids protein 3: ELOVL3 (102118797); elongation of very long chain fatty acids protein 4: ELOVL4 (102138130); elongation of very long chain fatty acids protein 7: ELOVL7 (102142519).
  Very-long-chain 3-oxoacyl-CoA => Very-long-chain (3R)-3-hydroxyacyl-CoA. Very-long-chain (3R)-3-hydroxyacyl-CoA + NADP+ <=> Very-long-chain 3-oxoacyl-CoA + NADPH + H+ (R10826, EC 1.1.1.330). Catalysed by 17beta-estradiol 17-dehydrogenase / very-long-chain 3-oxoacyl-CoA reductase: HSD17B12 (101867269).
  Very-long-chain (3R)-3-hydroxyacyl-CoA => Very-long-chain trans-2,3-dehydroacyl-CoA. Very-long-chain (3R)-3-hydroxyacyl-CoA <=> Very-long-chain trans-2,3-dehydroacyl-CoA + H2O (R10827, EC 4.2.1.134). Catalysed by very-long-chain (3R)-3-hydroxyacyl-CoA dehydratase: HACD3 (101865117), HACD4 (102117284), HACD1 (102127341), HACD2 (102134779).
  Very-long-chain trans-2,3-dehydroacyl-CoA => Long-chain acyl-CoA. Very-long-chain acyl-CoA + NADP+ <=> Very-long-chain trans-2,3-dehydroacyl-CoA + NADPH + H+ (R10828, EC 1.3.1.93). Catalysed by very-long-chain enoyl-CoA reductase: TECR (101926702).
  Long-chain acyl-CoA => Long-chain fatty acid. Long-chain acyl-CoA + H2O <=> Long-chain fatty acid + CoA (R09450, EC 3.1.2.2). Catalysed by acyl-coenzyme A thioesterase 1/2/4: ACOT2, ACOT4, 135964369, 135972008; acyl-coenzyme A thioesterase THEM4: THEM4 (102145205); acyl-coenzyme A thioesterase 7: ACOT7, 102120236; acyl-coenzyme A thioesterase THEM5: THEM5 (102116302); acyl-coenzyme A thioesterase MBLAC2: MBLAC2 (102142761).

Modules complete in this genome:
  Fatty acid elongation in endoplasmic reticulum (M00415)
  Fatty acid elongation in mitochondria (M00085)
